Redox Metabolism in Corynebacterium maris DSM 45190
Subsystem of EMBL GEMs Corynebacterium maris DSM 45190, a genome-scale metabolic model of Corynebacterium maris DSM 45190. It holds 8 reactions and 11 genes.
The model file names no subsystems; reactions are grouped by the subsystem or pathway that their identifiers have in BiGG, VMH, KEGG or MetaCyc, so a group may be only a fragment of its pathway.

- Formaldehyde + H2O + NAD+ => Formate + 2 H+ + NADH in the cytosol. Aldehyde dehydrogenase  formaldehyde  NAD (EC 1.2.1.46), encoded by WP_020933611.1 or WP_020933762.1 or WP_020936567.1 or WP_041632279.1.
- ATP + CoA + Formate => AMP + Formyl-CoA + Diphosphate in the cytosol. FORMCOAL, no gene assigned.
- Formyl-CoA + H2O => CoA + Formate + H+ in the cytosol. Formyl coa hydrolase (EC 3.1.2.10), encoded by WP_020934892.1.
- Mycothiol (reduced) + Bimane => 2 H+ + Bimane conjugated mycothiol (mtb) in the cytosol. BMNMSHS, no gene assigned.
- ATP + L-Cysteine + 1D-myo-inositol 2-deoxy-D-glucopyranoside => AMP + 2 H+ + Diphosphate + Cys-1D-myo-inositol 2-deoxy-D-glucopyranoside in the cytosol. Cys-1D-myo-inositol 2-deoxy-D-glucopyranoside synthase, encoded by WP_020934781.1.
- 2 H+ [cytosol] + Menaquinol 8 [cytosol] + 0.5 O2 [cytosol] => H2O [cytosol] + Menaquinone 8 [cytosol] + 2 H+ [extracellular space]. CYTBD2, encoded by WP_020935570.1 and WP_020935571.1 and WP_041631882.1 and WP_041632340.1.
- NADP+ + 2 Mycothiol (reduced) <=> H+ + NADPH + Mycothiol (oxidized - dimer) in the cytosol. MYCTR, encoded by WP_020935023.1.
- Oxidized glutathione + 2 Mycothiol (reduced) <=> 2 Reduced glutathione + Mycothiol (oxidized - dimer) in the cytosol. MYCTR2, encoded by WP_020935023.1.

Genes: WP_020933611.1, WP_020933762.1, WP_020936567.1, WP_041632279.1, WP_020934781.1, WP_020935570.1, WP_020935571.1, WP_041631882.1, WP_041632340.1, WP_020934892.1, WP_020935023.1